Pathway: Selenocompound metabolism - Methanosarcina horonobensis
KEGG pathway mhor00450
Organism: Methanosarcina horonobensis (Prokaryotes > Archaea > Methanobacteriota > Methanosarcina)
Projected from a reference pathway through KEGG orthologs, so not all of it need apply to this organism.
Class: Metabolism > Metabolism of other amino acids

Reactions
- L-Selenocysteine => L-Alanine + Hydrogen selenide. L-Selenocysteine + Reduced acceptor <=> Hydrogen selenide + L-Alanine + Acceptor (R03599, EC 4.4.1.16). Catalysed by cysteine desulfurase / selenocysteine lyase: MSHOH_1982, MSHOH_3888.
- Selenohomocysteine => L-Selenomethionine. Selenohomocysteine + 5-Methyltetrahydropteroyltri-L-glutamate <=> L-Selenomethionine + Tetrahydropteroyltri-L-glutamate (R09365, EC 2.1.1.14). Catalysed by 5-methyltetrahydropteroyltriglutamate--homocysteine methyltransferase: MSHOH_3089, MSHOH_4058, MSHOH_4059.
- L-Selenomethionine => Methaneselenol. L-Selenomethionine + H2O <=> Methaneselenol + Ammonia + 2-Oxobutanoate (R04770, EC 4.4.1.11). Catalysed by methionine-gamma-lyase: MSHOH_2546.
- L-Selenomethionine => Selenomethionyl-tRNA(Met). ATP + L-Selenomethionine + tRNA(Met) <=> AMP + Diphosphate + Selenomethionyl-tRNA(Met) (R04773, EC 6.1.1.10). Catalysed by methionyl-tRNA synthetase: MSHOH_0527.
- Selenite => Hydrogen selenide. Hydrogen selenide + 3 NADP+ + 3 H2O <=> Selenite + 3 NADPH + 5 H+ (R03596, EC 1.8.1.9). Catalysed by thioredoxin reductase (NADPH): MSHOH_2968.
- Methylselenic acid => Methaneselenol. 2 NADPH + 2 H+ + Methylselenic acid <=> 2 NADP+ + 2 H2O + Methaneselenol (R09372, EC 1.8.1.9). Catalysed by thioredoxin reductase (NADPH): MSHOH_2968.

Compounds on the reference map, across all species
Protein; L-Alanine; Hydrogen selenide; Dimethyl selenide; Selenophosphoric acid; L-Selenomethionine; Selenomethionyl-tRNA(Met); Selenite; Adenylyl selenate; L-Selenocysteine; Se-Methyl-L-selenocysteine; Se-Methylselenomethionine; gamma-Glutamyl-Se-methylselenocysteine; Selenate; Selenohomocysteine; L-Selenocystathionine; Methaneselenol; L-Seryl-tRNA(Sec); L-Selenocysteinyl-tRNA(Sec); O-Phosphoseryl-tRNA(Sec); Selenodiglutathione; Glutathioselenol; Trimethylselenonium; 1-Methylseleno-N-acetyl-D-galactosamine; Methylselenic acid; Methylselenopyruvate; Methylselenocysteine Se-oxide
